Pathway: Biotin metabolism - Vibrio aestuarianus 08_114_4T3
KEGG pathway vaes00780
Organism: Vibrio aestuarianus 08_114_4T3 (Prokaryotes > Bacteria > other Gammaproteobacteria > Vibrionales)
Projected from a reference pathway through KEGG orthologs, so not all of it need apply to this organism.
Only part of this genome's gene assignments is listed here.
Class: Metabolism > Metabolism of cofactors and vitamins

[Reactions]
Malonyl-[acp] methyl ester => 3-Ketoglutaryl-[acp] methyl ester. Malonyl-[acp] methyl ester + Malonyl-[acyl-carrier protein] <=> 3-Ketoglutaryl-[acp] methyl ester + CO2 + Acyl-carrier protein (R10115, EC 2.3.1.41). Catalysed by 3-oxoacyl-[acyl-carrier-protein] synthase I: fabB (MCL31_11435).
Glutaryl-[acp] methyl ester => 3-Ketopimeloyl-[acp] methyl ester. Glutaryl-[acp] methyl ester + Malonyl-[acyl-carrier protein] <=> 3-Ketopimeloyl-[acp] methyl ester + CO2 + Acyl-carrier protein (R10119, EC 2.3.1.41). Catalysed by 3-oxoacyl-[acyl-carrier-protein] synthase I: fabB.
Pimeloyl-[acyl-carrier protein] methyl ester => Pimeloyl-[acyl-carrier protein]. Pimeloyl-[acyl-carrier protein] methyl ester + H2O <=> Pimeloyl-[acyl-carrier protein] + Methanol (R09725, EC 3.1.1.85). Catalysed by pimeloyl-[acyl-carrier protein] methyl ester esterase: bioH (MCL31_06065).
8-Amino-7-oxononanoate => 7,8-Diaminononanoate. S-Adenosyl-L-methionine + 8-Amino-7-oxononanoate <=> S-Adenosyl-4-methylthio-2-oxobutanoate + 7,8-Diaminononanoate (R03231, EC 2.6.1.62). Catalysed by adenosylmethionine---8-amino-7-oxononanoate aminotransferase: bioA (MCL31_12535).
7,8-Diaminononanoate => Dethiobiotin. ATP + 7,8-Diaminononanoate + CO2 <=> ADP + Orthophosphate + Dethiobiotin (R03182, EC 6.3.3.3). Catalysed by dethiobiotin synthetase: bioD (MCL31_12555).
8-Amino-7-(carboxyamino)nonanoate => Dethiobiotin. 8-Amino-7-(carboxyamino)nonanoate + ATP <=> Dethiobiotin + ADP + Orthophosphate (R12934, EC 6.3.3.3). Catalysed by dethiobiotin synthetase: bioD.
